Pyruvate metabolism in Bacteroides coprophilus (metagenomic species pangenome msp_0114)
Subsystem of Gut microbiome atlas model msp_0114, a genome-scale metabolic model of Bacteroides coprophilus (metagenomic species pangenome msp_0114). It holds 13 reactions.
The model file names no subsystems; reactions are grouped by the subsystem or pathway that their identifiers have in BiGG, VMH, KEGG or MetaCyc, so a group may be only a fragment of its pathway.

reaction | equation | compartment | EC | gene rule | PMID
(S)-Malate:NADP+ oxidoreductase(oxaloacetate-decarboxylating) | NAD + L-Malate ⇌ NADH + CO2 + Pyruvate | cytosol | 1.1.1.38, 1.1.1.39, 1.1.1.40, 4.1.1.3 | - | -
ATP:pyruvate,water phosphotransferase | H2O + ATP + Pyruvate → Phosphate + AMP + Phosphoenolpyruvate + H+ | cytosol | 2.7.9.2 | - | -
ATP:pyruvate,orthophosphate phosphotransferase | PPi + AMP + Phosphoenolpyruvate → ATP + Phosphate + Pyruvate + H+ | cytosol | 2.7.9.1 | - | -
Acetyl-CoA:formate C-acetyltransferase | CoA + Pyruvate → Acetyl-CoA + Formate | cytosol | 2.3.1.54 | - | -
Acetyl-CoA hydrolase | H2O + Acetyl-CoA → CoA + Acetate + H+ | cytosol | 3.1.2.1 | - | -
Pyruvate:ferricytochrome-b1 oxidoreductase | CO2 + Acetate + 2 H+ + Ferrocytochrome b1 → H2O + Pyruvate + Ferricytochrome b1 | cytosol | 1.2.2.2 | - | -
(S)-Malate:NADP+ oxidoreductase(oxaloacetate-decarboxylating) | NADP + L-Malate ⇌ NADPH + CO2 + Pyruvate | cytosol | 1.1.1.38, 1.1.1.39, 1.1.1.40, 4.1.1.3 | - | -
NTP:pyruvate O2-phosphotransferase | Phosphoenolpyruvate + NDP → Pyruvate + NTP | cytosol | 2.7.1.40 | - | -
Oxaloacetate carboxy-lyase | Oxaloacetate + H+ → CO2 + Pyruvate | cytosol | 4.1.1.3 | - | -
Acetyl adenylate:CoA ligase (AMP-forming) | CoA + Acetyl adenylate → AMP + Acetyl-CoA | cytosol | 6.2.1.1 | - | -
Acetate:CoA ligase (AMP-forming) | PPi + Acetyl adenylate → ATP + Acetate + H+ | cytosol | 6.2.1.1 | - | -
S-(2-Hydroxyacyl)glutathione hydrolase | H2O + (R)-S-Lactoylglutathione → GSH + H+ + D-Lactate | cytosol | 3.1.2.6 | - | -
(R)-S-Lactoylglutathione methylglyoxal-lyase (isomerizing) | (R)-S-Lactoylglutathione → GSH + 2-Oxopropanal | cytosol | 4.4.1.5 | - | -